MapMan bin: Solute transport > carrier-mediated transport > MFS superfamily > molybdate anion transporter (MOT2)
Species: Punica granatum
Database: MapMan bin assignment (PLAZA 5.0)
Identifier: 24.2.2.15
Parent bin: Solute transport > carrier-mediated transport > MFS superfamily

Genes assigned to this bin (1):
- PGR042G1223
